Organism: Naumannella cuiyingiana. Proteins placed by automatic annotation (unreviewed entries).

Member: diacylglycerol O-acyltransferase (EC 2.3.1.20). Genes: GGQ54_000393 (A0A7Z0D6L2)
  an acyl-CoA + a 1,2-diacyl-sn-glycerol = a triacyl-sn-glycerol + CoA [RHEA:10868]

Pathway: triacylglycerol biosynthesis (glycerolipid metabolism) in Naumannella cuiyingiana.
